Organism: Panacibacter ginsenosidivorans. Proteins placed by automatic annotation (unreviewed entries).

Sub-pathway: heme O from protoheme
Step 1 of 1: heme o synthase (EC 2.5.1.141). Genes: cyoE (FRZ67_11850, A0A5B8V9N2)
  heme b + (2E,6E)-farnesyl diphosphate + H2O = Fe(II)-heme o + diphosphate [RHEA:28070]

Pathway: heme O biosynthesis (porphyrin-containing compound metabolism) in Panacibacter ginsenosidivorans.
